Protein modification > phosphorylation > TKL protein kinase superfamily > receptor-like protein kinase (RLCK-VI)
Cucumis sativus L., MapMan bin assignment (PLAZA 5.0)

Identifier: 18.4.1.36
Parent bin: Protein modification > phosphorylation > TKL protein kinase superfamily

Genes assigned to this bin (11):
- CsaV3_2G019550
- CsaV3_5G024060
- CsaV3_4G017650
- CsaV3_2G016090
- CsaV3_6G005570
- CsaV3_2G008240
- CsaV3_6G034030
- CsaV3_6G042310
- CsaV3_3G006920
- CsaV3_2G004830
- CsaV3_1G031700
